Organism: Acinetobacter wuhouensis. Proteins placed by automatic annotation (unreviewed entries).

Sub-pathway: (R)-lactate from methylglyoxal
Step 1 of 2: lactoylglutathione lyase (EC 4.4.1.5). Genes: gloA (EXU28_09995, A0A4Q7AGD4)
  (R)-S-lactoylglutathione = methylglyoxal + glutathione [RHEA:19069]
Step 2 of 2: hydroxyacylglutathione hydrolase (EC 3.1.2.6). Genes: gloB (EXU28_00210, A0A4Q7AL36)
  an S-(2-hydroxyacyl)glutathione + H2O = a 2-hydroxy carboxylate + glutathione + H(+) [RHEA:21864]

Pathway: methylglyoxal degradation (secondary metabolite metabolism) in Acinetobacter wuhouensis.
